A KEGG organism pathway
Organism: Brevibacterium spongiae (Prokaryotes > Bacteria > Actinomycetota > Brevibacterium)
Genes are placed on KEGG's reference pathway by orthology. The organism may not use every step.

Reactions
* Geranylgeranyl diphosphate => Prephytoene diphosphate. 2 Geranylgeranyl diphosphate <=> Diphosphate + Prephytoene diphosphate (R02065, EC 2.5.1.32). Catalysed by 15-cis-phytoene synthase: L1F31_14560.
* Prephytoene diphosphate => 15-cis-Phytoene. Prephytoene diphosphate <=> Diphosphate + 15-cis-Phytoene (R04218, EC 2.5.1.32). Catalysed by 15-cis-phytoene synthase: L1F31_14560.
* Prephytoene diphosphate => 15-cis-Phytoene. Prephytoene diphosphate <=> all-trans-Phytoene + Diphosphate (R07270, EC 2.5.1.32). Catalysed by 15-cis-phytoene synthase: L1F31_14560.
* gamma-Carotene => Chlorobactene. gamma-Carotene + 2 Acceptor <=> Chlorobactene + 2 Reduced acceptor (R07541, EC 1.3.99.39). Catalysed by carotenoid phi-ring synthase / carotenoid chi-ring synthase: L1F31_14200, L1F31_14550.
* beta-Carotene => beta-Isorenieratene. beta-Carotene + 2 Acceptor <=> beta-Isorenieratene + 2 Reduced acceptor (R07857, EC 1.3.99.39). Catalysed by carotenoid phi-ring synthase / carotenoid chi-ring synthase: L1F31_14200, L1F31_14550.
* beta-Isorenieratene => Isorenieratene. beta-Isorenieratene + 2 Acceptor <=> Isorenieratene + 2 Reduced acceptor (R07858, EC 1.3.99.39). Catalysed by carotenoid phi-ring synthase / carotenoid chi-ring synthase: L1F31_14200, L1F31_14550.

Compounds on the reference map, across all species
Geranylgeranyl diphosphate; trans,trans-Farnesyl diphosphate; beta-Carotene; Prephytoene diphosphate; Presqualene diphosphate; all-trans-Phytoene; all-trans-Phytofluene; 15-cis-Phytoene; all-trans-zeta-Carotene; all-trans-Neurosporene; Lycopene; alpha-Carotene; beta-Zeacarotene; gamma-Carotene; Abscisate; Zeaxanthin; Antheraxanthin; Astaxanthin; Canthaxanthin; Capsanthin; Capsorubin; delta-Carotene; Zeinoxanthin; beta-Cryptoxanthin; Echinenone; Lutein; Neoxanthin; Neurosporaxanthin; Torulene; Violaxanthin; Strigol; Phaseic acid; 9'-cis-Neoxanthin; 9-cis-Violaxanthin; Xanthoxin; Xanthoxic acid; Abscisic aldehyde; Abscisic alcohol; 8'-Hydroxyabscisate; 9,9'-dicis-zeta-Carotene; 7,9,7',9'-tetracis-Lycopene; 1'-Hydroxy-gamma-carotene; 1'-Hydroxytorulene; 1'-Hydroxy-gamma-carotene glucoside; 1'-Hydroxy-gamma-carotene glucoside ester; 3,4-Dehydrolycopene; 3,4-Dehydrorhodopin; Anhydrorhodovibrin; Rhodovibrin; Hydroxyspirilloxanthin; Spirilloxanthin; 2-Ketospirilloxanthin; 2,2'-Diketospirilloxanthin; 3,4-Dihydroanhydrorhodovibrin; 3',4'-Dihydrorhodovibrin; 3,4,3',4'-Tetrahydrospirilloxanthin; Chloroxanthin; 3,4-Dihydrospheroidene; Demethylspheroidene; Spheroidene; Hydroxyspheroidene; Spheroidenone; Hydroxyspheroidenone; Chlorobactene; Hydroxychlorobactene; Hydroxychlorobactene glucoside; Hydroxychlorobactene glucoside ester; (2'S)-Deoxymyxol 2'-(2,4-di-O-methyl-alpha-L-fucoside); (3R,2'S)-Myxol 2'-(2,4-di-O-methyl-alpha-L-fucoside); (2'S)-Deoxymyxol 2'-alpha-L-fucoside; (3R,2'S)-Myxol 2'-alpha-L-fucoside; (3S,2'S)-4-Ketomyxol 2'-alpha-L-fucoside; Isorenieratene; 3'-Hydroxyechinenone; 3-Hydroxyechinenone; Phoenicoxanthin; Adonixanthin; Zeaxanthin diglucoside; Abscisic acid glucose ester; Dihydrophaseic acid; alpha-Cryptoxanthin; Thermocryptoxanthin; Thermozeaxanthin; Thermobiszeaxanthin; 4,4'-Diapophytoene; 4,4'-Diaponeurosporene; 4,4'-Diaponeurosporenic acid; Glucosyl-4,4'-diaponeurosporenoate; Staphyloxanthin; Rhodopinal; Rhodopinal glucoside; (2S,2'S)-Oscillol; (2S,2'S)-Oscillol 2,2'-di(alpha-L-fucoside); epsilon-Carotene; R.g.-Keto I; R.g.-Keto III; Thiothece-474; Okenone; Caloxanthin; Nostoxanthin; 7,8-Dihydro-beta-carotene; beta-Isorenieratene; Astaxanthin diester; Strigolactone ABC-rings; 5-Deoxystrigol; 7,9,9'-tricis-Neurosporene; 9,15,9'-tricis-zeta-Carotene; 15,9'-dicis-Phytofluene; 1-Hydroxy-1,2-dihydrolycopene; 4,4'-Diapolycopene; 4,4'-Diapolycopenedial; 4'-Apo-beta,psi-caroten-4'-al; 9-cis-beta-Carotene; 9-cis-10'-Apo-beta-carotenal; Carlactone; 4,4'-Diapolycopene-4,4'-dioate; Dihydroisopentenyldehydrorhodopin; Isopentenyldehydrorhodopin; Dihydrobisanhydrobacterioruberin; 1'-Hydroxy-1',2'-dihydro-beta,psi-caroten-4'-one; Bisanhydrobacterioruberin; Monoanhydrobacterioruberin; Bacterioruberin

The pathway described above: Carotenoid biosynthesis - Brevibacterium spongiae
KEGG pathway bspo00906
Class: Metabolism > Metabolism of terpenoids and polyketides

Related pathways
* Terpenoid backbone biosynthesis
